# Mismatch repair - Chryseobacterium piperi
KEGG pathway cpip03430
Organism: Chryseobacterium piperi (Prokaryotes > Bacteria > Bacteroidota > Chryseobacterium)
Genes are placed on KEGG's reference pathway by orthology. The organism may not use every step.
Class: Genetic Information Processing > Replication and repair

DNA mismatch repair (MMR) is a highly conserved biological pathway that plays a key role in maintaining genomic stability. MMR corrects DNA mismatches generated during DNA replication, thereby preventing mutations from becoming permanent in dividing cells. MMR also suppresses homologous recombination and was recently shown to play a role in DNA damage signaling. Defects in MMR are associated with genome-wide instability, predisposition to certain types of cancer including HNPCC, resistance to certain chemotherapeutic agents, and abnormalities in meiosis and sterility in mammalian systems. The Escherichia coli MMR pathway has been extensively studied and is well characterized. In E. coli, the mismatch-activated MutS-MutL-ATP complex licenses MutH to incise the nearest unmethylated GATC sequence. UvrD and an exonuclease generate a gap. This gap is filled by pol III and DNA ligase. The GATC sites are then methylated by Dam. Several human MMR proteins have been identified based on their homology to E. coli MMR proteins. These include human homologs of MutS and MutL. Although E. coli MutS and MutL proteins are homodimers, human MutS and MutL homologs are heterodimers. The role of hemimethylated dGATC sites as a signal for strand discrimination is not conserved from E. coli to human. Human MMR is presumed to be nick-directed in vivo, and is thought to discriminate daughter and template strands using a strand-specific nick.

Genes
* CJF12_13975: DNA mismatch repair protein MutS [K03555]
* CJF12_00425: DNA mismatch repair protein MutS [K07456]
* CJF12_14695: DNA mismatch repair protein MutL [K03572]
* CJF12_01575: ATP-dependent helicase [K03657; EC 5.6.2.4]
* CJF12_09735: ATP-dependent DNA helicase [K03657; EC 5.6.2.4]
* recJ (CJF12_11965): single-stranded-DNA-specific exonuclease RecJ [K07462; EC 3.1.-.-]
* CJF12_02840: single-stranded DNA-binding protein [K03111]
* CJF12_07995: DNA polymerase III subunit alpha [K02337; EC 2.7.7.7]
* dnaN (CJF12_01890): DNA polymerase III subunit beta [K02338; EC 2.7.7.7]
* CJF12_05950: DNA polymerase III subunit gamma/tau [K02343; EC 2.7.7.7]
* holA (CJF12_06630): DNA polymerase III subunit delta [K02340; EC 2.7.7.7]
* CJF12_00665: DNA polymerase III subunit delta' [K02341; EC 2.7.7.7]
* CJF12_02965: DNA polymerase III subunit epsilon [K02342; EC 2.7.7.7]
* CJF12_15105: 3'-5' exonuclease [K02342; EC 2.7.7.7]
* CJF12_18565: 3'-5' exonuclease [K02342; EC 2.7.7.7]
* CJF12_09195: NAD-dependent DNA ligase LigA [K01972; EC 6.5.1.2]
